MapMan bin: Cell cycle organisation > DNA replication > initiation > GINS DNA replication fork maintenance complex > component PSF2
Species: Oryza brachyantha
Database: MapMan bin assignment (PLAZA 5.0)
Identifier: 13.2.2.5.2
Parent bin: Cell cycle organisation > DNA replication > initiation > GINS DNA replication fork maintenance complex

Genes assigned to this bin (1):
- LOC102716074 (DNA replication complex GINS protein PSF2)
